Dorso-ventral axis formation - Panthera uncia (snow leopard)
KEGG pathway puc04320
Organism: Panthera uncia (snow leopard) (Eukaryotes > Animals > Mammals > Carnivora)
Derived from the reference map by orthology, which does not show that the pathway is active here.
Class: Organismal Systems > Development and regeneration

Interactions and regulation (reference wiring, genes placed by orthology)
* Key: -> activation, -| inhibition, => induced expression, =| repressed expression, --- binding, -+- dissociation, ..> indirect effect, -/- lost interaction, ... state change.
* EGFR -> GRB2
* SOS2/125917913 [SOS]/125917917 [SOS] --- GRB2
* KRAS --- GRB2
* KRAS -> BRAF
* BRAF phosphorylates MAP2K1
* MAP2K1 phosphorylates MAPK1/MAPK3
* MAPK1/MAPK3 phosphorylates ETS1
* MAPK1/MAPK3 -| ETV6/ETV7

Genes
* PIWIL1 (125915039): piwi-like protein 1 [K02156]
* 125916853: piwi-like protein 1 [K02156]
* PIWIL2 (125923329): piwi-like protein 2 isoform X1 [K02156]
* PIWIL4 (125938629): piwi-like protein 4 [K02156]
* FMN2 (125926024): LOW QUALITY PROTEIN: formin-2 [K02184]
* NOTCH1 (125923906): Notch 1 [K02599]
* ETS1 (125939028): protein C-ets-1 isoform X1 [K02678]
* SOS2 (125909520): son of sevenless [K03099]
* 125917913: son of sevenless [K03099]
* 125917917: son of sevenless [K03099]
* ETV6 (125920093): transcription factor ETV6 isoform X1 [K03211]
* ETV7 (125938318): transcription factor ETV7 [K03211]
* EGFR (125929783): epidermal growth factor receptor [K04361; EC 2.7.10.1]
* GRB2 (125926370): growth factor receptor-bound protein 2 [K04364]
* BRAF (125930477): serine/threonine-protein kinase B-raf [K04365; EC 2.7.11.1]
* MAP2K1 (125910082): dual specificity mitogen-activated protein kinase kinase 1 [K04368; EC 2.7.12.2]
* MAPK1 (125914884): mitogen-activated protein kinase 1 isoform X1 [K04371; EC 2.7.11.24]
* MAPK3 (125928028): mitogen-activated protein kinase 3 isoform X1 [K04371; EC 2.7.11.24]
* KRAS (125918906): GTPase KRas isoform X1 [K07827]
* NOTCH2 (125913263): Notch 2 [K20994]
* NOTCH3 (125929151): Notch 3 [K20995]
* NOTCH4 (125938190): Notch 4 [K20996]
